# Biosynthesis of various plant secondary metabolites - Paraburkholderia sprentiae
KEGG pathway pspw00999
Organism: Paraburkholderia sprentiae (Prokaryotes > Bacteria > Betaproteobacteria > Paraburkholderia)
Projected from a reference pathway through KEGG orthologs, so not all of it need apply to this organism.
Class: Metabolism > Biosynthesis of other secondary metabolites

[Reactions]
  L-Methionine => S-Adenosyl-L-methionine. Orthophosphate + Diphosphate + S-Adenosyl-L-methionine <=> ATP + L-Methionine + H2O (R00177, EC 2.5.1.6). Catalysed by S-adenosylmethionine synthetase: metK (BJG93_12200).
  cis-beta-D-Glucosyl-2-hydroxycinnamate => cis-2-Hydroxycinnamate. cis-beta-D-Glucosyl-2-hydroxycinnamate + H2O <=> cis-2-Hydroxycinnamate + D-Glucose (R04998, EC 3.2.1.21). Catalysed by beta-glucosidase: BJG93_23085, BJG93_22715, BJG93_21850; beta-glucosidase: BJG93_17785, BJG93_31600.
  3-Dehydroshikimate => 3,5-Dehydroshikimate. 3-Dehydroshikimate + NADP+ <=> 3,5-Dehydroshikimate + NADPH + H+ (R12885, EC 1.1.1.25). Catalysed by shikimate dehydrogenase: aroE (BJG93_15260).
